Glycolysis / Gluconeogenesis in Halobacterium salinarum R1
Subsystem of KBase model GCF_000069025.1, a genome-scale metabolic model of Halobacterium salinarum R1. It holds 18 reactions and 18 genes.
The model file names no subsystems; reactions are grouped by the subsystem or pathway that their identifiers have in BiGG, VMH, KEGG or MetaCyc, so a group may be only a fragment of its pathway.

reaction | equation | compartment | EC | gene rule | PMID
rxn00148_c0: ATP:pyruvate 2-O-phosphotransferase | ATP + Pyruvate ⇌ ADP + Phosphoenolpyruvate + H+ | cytosol | 2.7.1.40 | pyk [OE_RS01270] | -
rxn00459_c0: 2-phospho-D-glycerate hydro-lyase (phosphoenolpyruvate-forming) | 2-Phospho-D-glycerate ⇌ H2O + Phosphoenolpyruvate | cytosol | 4.2.1.11 | eno [OE_RS04455] | -
rxn01169_c0: ATP:beta-D-glucose 6-phosphotransferase | ATP + beta-D-Glucose ⇌ ADP + H+ + beta-D-Glucose 6-phosphate | cytosol | 2.7.1.1, 2.7.1.2 | OE_RS10265 | -
rxn02380_c0: beta-D-Glucose 6-phosphate ketol-isomerase | beta-D-Glucose 6-phosphate ⇌ D-fructose-6-phosphate | cytosol | 5.3.1.9 | OE_RS07700 | -
rxn01977_c0: alpha-D-Glucose 6-phosphate ketol-isomerase | D-glucose-6-phosphate ⇌ beta-D-Glucose 6-phosphate | cytosol | 5.1.3.15, 5.3.1.9 | OE_RS07700 | -
rxn01106_c0: 2-Phospho-D-glycerate 2,3-phosphomutase | 2-Phospho-D-glycerate ⇌ 3-Phosphoglycerate | cytosol | 5.4.2.1, 5.4.2.11, 5.4.2.12 | gpmI [OE_RS07300] | -
rxn01100_c0: ATP:3-phospho-D-glycerate 1-phosphotransferase | ATP + 3-Phosphoglycerate ⇌ ADP + 1,3-Bisphospho-D-glycerate | cytosol | 2.7.2.3 | OE_RS04760 | -
rxn00781_c0: D-Glyceraldehyde-3-phosphate:NAD+ oxidoreductase(phosphorylating) | NAD + Phosphate + Glyceraldehyde3-phosphate ⇌ NADH + H+ + 1,3-Bisphospho-D-glycerate | cytosol | 1.2.1.12, 1.2.1.59 | OE_RS00390 | -
rxn00782_c0: D-Glyceraldehyde-3-phosphate:NADP+ oxidoreductase(phosphorylating) | NADPH + H+ + 1,3-Bisphospho-D-glycerate → NADP + Phosphate + Glyceraldehyde3-phosphate | cytosol | 1.2.1.13, 1.2.1.59 | OE_RS00390 | -
rxn00747_c0: D-glyceraldehyde-3-phosphate aldose-ketose-isomerase | Glyceraldehyde3-phosphate ⇌ Glycerone-phosphate | cytosol | 5.3.1.1 | tpiA [OE_RS04005] | -
rxn00779_c0: D-glyceraldehyde 3-phosphate:NADP+ oxidoreductase | H2O + NADP + Glyceraldehyde3-phosphate → NADPH + 2 H+ + 3-Phosphoglycerate | cytosol | 1.2.1.9 | OE_RS03630 | -
rxn00543_c0: Ethanol:NAD+ oxidoreductase | NAD + Ethanol ⇌ NADH + H+ + Acetaldehyde | cytosol | 1.1.1.1, 1.1.1.71 | OE_RS03970 and OE_RS07040 and OE_RS10225 and OE_RS08425 | -
rxn00506_c0: Acetaldehyde:NAD+ oxidoreductase | H2O + NAD + Acetaldehyde → NADH + Acetate + 2 H+ | cytosol | 1.2.1.3, 1.2.1.5 | OE_RS09815 | -
rxn00175_c0: Acetate:CoA ligase (AMP-forming) | ATP + CoA + Acetate ⇌ PPi + AMP + Acetyl-CoA + H+ | cytosol | 6.2.1.1 | acs [OE_RS03875] and OE_RS01880 | -
rxn01871_c0: acetyl-CoA:enzyme N6-(dihydrolipoyl)lysine S-acetyltransferase | Acetyl-CoA + Dihydrolipoamide ⇌ CoA + S-Acetyldihydrolipoamide | cytosol | 2.3.1.12 | OE_RS08630 | -
rxn02342_c0: 2-(alpha-Hydroxyethyl)thiamine diphosphate:lipoamide | Lipoamide + 2-Hydroxyethyl-ThPP ⇌ TPP + S-Acetyldihydrolipoamide | cytosol | 1.2.4.1 | OE_RS07465 | -
rxn00011_c0: pyruvate:thiamin diphosphate acetaldehydetransferase (decarboxylating) | Pyruvate + TPP + H+ → CO2 + 2-Hydroxyethyl-ThPP | cytosol | 1.2.4.1, 2.2.1.6, 4.1.1.1 | OE_RS07465 | -
rxn00704_c0: alpha-D-Glucose 1-phosphate 1,6-phosphomutase | D-glucose-6-phosphate → Glucose-1-phosphate | cytosol | 5.4.2.2, 5.4.2.5 | - | -

Genes: OE_RS07465, pyk, OE_RS00390, OE_RS09815, OE_RS07700, tpiA, OE_RS08630, OE_RS10265, OE_RS04760, gpmI, OE_RS03970, OE_RS07040, OE_RS10225, OE_RS08425, eno, acs, OE_RS01880, OE_RS03630